# Mitogen-activated protein kinase kinase kinase 14 (Mitogen-activated protein kinase 13, MAPK13, UniProt Q3T0N5)

Organism: Bos taurus
Cofactors: Phosphate
EC: 2.7.11.24

## Regulation
Mitogen-activated protein kinase kinase kinase 7 activates (+) Mitogen-activated protein kinase kinase kinase 14
Mitogen-activated protein kinase kinase kinase 14 activates (+) I-kappa-B kinase (IKK) complex
[Mitogen-activated protein kinase kinase kinase 7:TAB Complex] activates (+) Mitogen-activated protein kinase kinase kinase 14
Mitogen-activated protein kinase kinase kinase 14 activates (+) Inhibitor of nuclear factor kappa-B kinase
[Tumor necrosis factor receptor superfamily member 5:TNF receptor-associated factor 3:TNF receptor-associated factor 6] activates (+) [Mitogen-activated protein kinase kinase kinase 14:Mitogen-activated protein kinase kinase kinase 1]
[Mitogen-activated protein kinase kinase kinase 14:Mitogen-activated protein kinase kinase kinase 1] activates (+) [Dual specificity phosphatase 1:Inhibitor of nuclear factor kappa-B kinase subunit alpha:Elongator complex protein 1:Inhibitor of nuclear factor kappa-B kinase subunit beta:Inhibitor of nuclear factor kappa-B kinase]

## Function
Serine/threonine kinase which acts as an essential component of the MAP kinase signal transduction pathway. MAPK13 is one of the four p38 MAPKs which play an important role in the cascades of cellular responses evoked by extracellular stimuli such as proinflammatory cytokines or physical stress leading to direct activation of transcription factors such as ELK1 and ATF2. Accordingly, p38 MAPKs phosphorylate a broad range of proteins and it has been estimated that they may have approximately 200 to 300 substrates each. MAPK13 is one of the less studied p38 MAPK isoforms. Some of the targets are downstream kinases such as MAPKAPK2, which are activated through phosphorylation and further phosphorylate additional targets. Plays a role in the regulation of protein translation by phosphorylating and inactivating EEF2K. Involved in cytoskeletal remodeling through phosphorylation of MAPT and STMN1. Mediates UV irradiation induced up-regulation of the gene expression of CXCL14. Plays an important role in the regulation of epidermal keratinocyte differentiation, apoptosis and skin tumor development. Phosphorylates the transcriptional activator MYB in response to stress which leads to rapid MYB degradation via a proteasome-dependent pathway. MAPK13 also phosphorylates and down-regulates PRKD1 during regulation of insulin secretion in pancreatic beta cells (By similarity).